MapMan bin: Cell cycle organisation > mitosis and meiosis > meiotic recombination > meiotic double strand break initiation > meiotic topoisomerase-VI complex > accessory component RHL1
Species: Phyllostachys edulis
Database: MapMan bin assignment (PLAZA 5.0)
Identifier: 13.3.5.2.1.4
Parent bin: Cell cycle organisation > mitosis and meiosis > meiotic recombination > meiotic double strand break initiation > meiotic topoisomerase-VI complex

Genes assigned to this bin (1):
- PH02Gene47284
